Organism: Homo sapiens

Components:
- ACADS (Short-chain specific acyl-CoA dehydrogenase, mitochondrial, UniProt P16219)
- PDHA2 (Pyruvate dehydrogenase E1 component subunit alpha, testis-specific form, mitochondrial, UniProt P29803)
- PATE1 (Prostate and testis expressed protein 1, UniProt Q8WXA2)

hu.MAP: huMAP3_13948.1
Evidence: machine learning method evidence used in automatic assertion (ECO:0008004)

Complex: Predicted complex ACADS-PATE1-PDHA2
Complex Portal accession: CPX-21129